Target: STING1
Organism: Homo sapiens
Evidence: text mining, prediction, high-throughput screens or automatic expansion of pathway diagrams; not curated as such by hand
Identifier: Q86WV6
Protein name: Stimulator of interferon genes protein

Text-mined or predicted regulation:
CGAS (Cyclic GMP-AMP synthase) acts on STING1 [REACH; PMID 31771762]
CSK (Tyrosine-protein kinase CSK) acts on STING1 [REACH, Sparser; PMID 32201077]
SYK (Tyrosine-protein kinase SYK) acts on STING1 [REACH, Sparser; PMID 34933455]
Transcription factors without a cited paper, each regulates transcription of STING1: CEBPA, CTCF, E2F1, ESR1, FOS, STAT1, VDR [PAZAR, DoRothEA confidence D]; ETS1 [ARACNe-GTEx, PAZAR, DoRothEA confidence D]; STAT3 [ENCODE-proximal]
Phosphorylation at Tyr240 by CSK [REACH, Sparser; PMID 32201077]; SYK [REACH, Sparser; PMID 34933455]
Phosphorylation at Tyr245 by CSK [REACH, Sparser; PMID 32201077]
Phosphorylation at Ser366 by CGAS [REACH; PMID 31771762]; STING1 [REACH; PMID 32180716]